A KEGG organism pathway
Organism: Moorena producens (Prokaryotes > Bacteria > Cyanobacteriota > Moorena)
The steps and any description are KEGG's general ones. This genome's genes are matched to them by orthology.

Reaction sequence 1 (genes listed for only part of it):
Step 1: L-Glutamate => 4-Aminobutanoate. Reaction R00261. No gene is listed for this step.
Step 2: 4-Aminobutanoate <=> Succinate semialdehyde. 4-Aminobutanoate + 2-Oxoglutarate <=> Succinate semialdehyde + L-Glutamate (R01648, EC 2.6.1.19). Catalysed by 4-aminobutyrate aminotransferase / (S)-3-amino-2-methylpropionate transaminase / 5-aminovalerate transaminase: BJP34_01845.
Step 3: Succinate semialdehyde => Succinate. Succinate semialdehyde + NAD+ + H2O <=> Succinate + NADH + H+ (R00713, EC 1.2.1.16). Catalysed by succinate-semialdehyde dehydrogenase / glutarate-semialdehyde dehydrogenase: BJP34_17380. Alternatively: Succinate semialdehyde + NADP+ + H2O <=> Succinate + NADPH + H+ (R00714, EC 1.2.1.16, 1.2.1.79). Catalysed by succinate-semialdehyde dehydrogenase / glutarate-semialdehyde dehydrogenase: BJP34_17380.

Further reactions:
Succinate <=> Fumarate. Quinone + Succinate <=> Hydroquinone + Fumarate (R02164, EC 1.3.5.1). Catalysed by succinate dehydrogenase flavoprotein subunit: BJP34_34905; succinate dehydrogenase iron-sulfur subunit: BJP34_07090; succinate dehydrogenase cytochrome b subunit: BJP34_31815.
Pyruvate => (S)-2-Acetolactate. (S)-2-Acetolactate + CO2 <=> 2 Pyruvate (R00226, EC 2.2.1.6). Catalysed by acetolactate synthase I/II/III large subunit: BJP34_29845, BJP34_32090, BJP34_17375; acetolactate synthase I/III small subunit: BJP34_19400.
Butanal => Butanoyl-CoA. Butanal + CoA + NAD+ <=> Butanoyl-CoA + NADH + H+ (R01172, EC 1.2.1.10). Catalysed by acetaldehyde dehydrogenase (acetylating): BJP34_31685.
Crotonoyl-CoA <=> (S)-3-Hydroxybutanoyl-CoA. (S)-3-Hydroxybutanoyl-CoA <=> Crotonoyl-CoA + H2O (R03026, EC 4.2.1.150). Catalysed by short-chain-enoyl-CoA hydratase: BJP34_31690.

The pathway described above: Butanoate metabolism - Moorena producens
KEGG pathway mpro00650
Class: Metabolism > Carbohydrate metabolism
